A KEGG organism pathway
Organism: Thermoanaerobacterium thermosaccharolyticum DSM 571 (Prokaryotes > Bacteria > Clostridia > Thermoanaerobacterium)
Genes are placed on KEGG's reference pathway by orthology. The organism may not use every step.

[Reaction sequence 1]
Step 1: Tetrahydrofolate <=> 5,10-Methylenetetrahydrofolate. 5,10-Methylenetetrahydrofolate + Glycine + H2O <=> Tetrahydrofolate + L-Serine (R00945, EC 2.1.2.1). Catalysed by glycine hydroxymethyltransferase: Tthe_0569.
Step 2: 5,10-Methylenetetrahydrofolate <=> 5,10-Methenyltetrahydrofolate. 5,10-Methylenetetrahydrofolate + NADP+ <=> 5,10-Methenyltetrahydrofolate + NADPH (R01220, EC 1.5.1.5). Catalysed by methylenetetrahydrofolate dehydrogenase (NADP+) / methenyltetrahydrofolate cyclohydrolase: Tthe_1309.
Step 3: 5,10-Methenyltetrahydrofolate <=> 10-Formyltetrahydrofolate. 5,10-Methenyltetrahydrofolate + H2O <=> 10-Formyltetrahydrofolate + H+ (R01655, EC 3.5.4.9). Catalysed by methylenetetrahydrofolate dehydrogenase (NADP+) / methenyltetrahydrofolate cyclohydrolase: Tthe_1309; methenyltetrahydrofolate cyclohydrolase: Tthe_2240.
Step 4: 10-Formyltetrahydrofolate <=> Tetrahydrofolate. Tetrahydrofolate + Formate + ATP <=> ADP + Orthophosphate + 10-Formyltetrahydrofolate (R00943, EC 6.3.4.3). Catalysed by formate--tetrahydrofolate ligase: Tthe_0365.

[Further reactions]
  5-Methyltetrahydrofolate <=> Tetrahydrofolate. 5-Methyltetrahydrofolate + L-Homocysteine <=> Tetrahydrofolate + L-Methionine (R00946, EC 2.1.1.13). Catalysed by 5-methyltetrahydrofolate--homocysteine methyltransferase: Tthe_0849.
  Tetrahydrofolate <=> 5,10-Methylenetetrahydrofolate. [Protein]-S8-aminomethyldihydrolipoyllysine + Tetrahydrofolate <=> Dihydrolipoylprotein + 5,10-Methylenetetrahydrofolate + Ammonia (R04125, EC 2.1.2.10). Catalysed by glycine cleavage system T protein (aminomethyltransferase): Tthe_1950.
  5,10-Methylenetetrahydrofolate => 5-Methyltetrahydrofolate. 5-Methyltetrahydrofolate + NAD+ <=> 5,10-Methylenetetrahydrofolate + NADH + H+ (R07168, EC 1.5.1.54). Catalysed by methylenetetrahydrofolate reductase (NADH): Tthe_0848.
  5,10-Methenyltetrahydrofolate => Folinic acid. Folinic acid <=> 5,10-Methenyltetrahydrofolate + H2O (R02300, EC 2.1.2.10). Catalysed by glycine cleavage system T protein (aminomethyltransferase): Tthe_1950.
  Folinic acid => 5,10-Methenyltetrahydrofolate. ATP + Folinic acid + H+ <=> ADP + Orthophosphate + 5,10-Methenyltetrahydrofolate (R02301, EC 6.3.3.2). Catalysed by glutamate formiminotransferase / 5-formyltetrahydrofolate cyclo-ligase: Tthe_2241.
  5-Formiminotetrahydrofolate <=> Tetrahydrofolate. 5-Formiminotetrahydrofolate + L-Glutamate <=> Tetrahydrofolate + N-Formimino-L-glutamate (R02287, EC 2.1.2.5). Catalysed by glutamate formiminotransferase / 5-formyltetrahydrofolate cyclo-ligase: Tthe_2241.
  5,10-Methenyltetrahydrofolate => Tetrahydrofolate. 5'-Phosphoribosylglycinamide + 5,10-Methenyltetrahydrofolate + H2O <=> 5'-Phosphoribosyl-N-formylglycinamide + Tetrahydrofolate (R04326, EC 2.1.2.2). Catalysed by phosphoribosylglycinamide formyltransferase 1: Tthe_2109.
  Folinic acid => Tetrahydrofolate. Folinic acid + L-Glutamate <=> Tetrahydrofolate + N-Formyl-L-glutamate (R03189, EC 2.1.2.5). Catalysed by glutamate formiminotransferase / 5-formyltetrahydrofolate cyclo-ligase: Tthe_2241.
  10-Formyltetrahydrofolate => Tetrahydrofolate. L-Methionyl-tRNA + 10-Formyltetrahydrofolate <=> Tetrahydrofolate + N-Formylmethionyl-tRNA (R03940, EC 2.1.2.9). Catalysed by methionyl-tRNA formyltransferase: Tthe_1526.
  10-Formyltetrahydrofolate <=> Tetrahydrofolate. 10-Formyltetrahydrofolate + 5'-Phosphoribosylglycinamide <=> Tetrahydrofolate + 5'-Phosphoribosyl-N-formylglycinamide (R04325, EC 2.1.2.2). Catalysed by phosphoribosylglycinamide formyltransferase 1: Tthe_2109.
  10-Formyltetrahydrofolate <=> Tetrahydrofolate. 10-Formyltetrahydrofolate + 1-(5'-Phosphoribosyl)-5-amino-4-imidazolecarboxamide <=> Tetrahydrofolate + 1-(5'-Phosphoribosyl)-5-formamido-4-imidazolecarboxamide (R04560, EC 2.1.2.3). Catalysed by phosphoribosylaminoimidazolecarboxamide formyltransferase / IMP cyclohydrolase: Tthe_2108.

[Compounds on the reference map, across all species]
Tetrahydrofolate; 5,10-Methylenetetrahydrofolate; 10-Formyltetrahydrofolate; Dihydrofolate; 5-Methyltetrahydrofolate; 5,10-Methenyltetrahydrofolate; Folate; 5-Formiminotetrahydrofolate; Folinic acid

This pathway is One carbon pool by folate - Thermoanaerobacterium thermosaccharolyticum DSM 571.
KEGG pathway ttm00670
Class: Metabolism > Metabolism of cofactors and vitamins

[Modules complete in this genome]
  C1-unit interconversion, prokaryotes (M00140)
  Glycine cleavage system (M00621)

[Related pathways]
  Folate biosynthesis
